Phospholipid metabolism in Gordonia insulae

Class: Lipid metabolism. Proteins placed by automatic annotation (unreviewed entries).

Other members. Genes: pgsA2 (D7316_00717, A0A3G8JGC5), pgsA1_2 (D7316_01257, A0A3G8JHR0)
